Organism: Chlorocebus sabaeus
Source: Rat Genome Database Pathway Ontology annotations
Evidence codes: ISO sequence orthology

Genes annotated directly (2):
- SOS1 (SOS Ras/Rac guanine nucleotide exchange factor 1): ISO PMID:15728722
- SRC (SRC proto-oncogene, non-receptor tyrosine kinase): ISO PMID:15546918

Pathway: nerve growth factor signaling pathway
Nerve growth factor (NGF) signaling pathways control a variety of processes such as neuronal cell differentiation and axon growth. Members of the NGF family are best known for their anti-apoptotic role as mediators of neuronal cell survival.
Identifier: PW:0000169
Parent terms: is a neurotrophic factor signaling pathway
